One subsystem of 627089.4 (emmamglass/ProbioticsAndWomensHealth), a genome-scale metabolic model of Mycobacterium simulans: 3 reactions and 6 genes.
The model file names no subsystems; reactions are grouped by the subsystem or pathway that their identifiers have in BiGG, VMH, KEGG or MetaCyc, so a group may be only a fragment of its pathway.
Gene identifiers with a prefix, such as rrs:RoseRS_2559, appear to be sequence matches in KEGG and can belong to other species.

1. ALAR, EC 5.1.1.1
   L-Alanine <=> D-Alanine  (cytosol)
   Genes: rrs:RoseRS_2559 or mcx:BN42_50082 or cbq:AL705_02610

2. D-Alanine:poly(ribitol phosphate) ligase (AMP-forming), EC 6.1.1.13
   (Ribitol phosphate)n + ATP + D-Alanine <=> O-D-Alanyl-poly(ribitol phosphate) + PPi + AMP + H+  (cytosol)
   Genes: mxe:MYXE_01120 or mxe:MYXE_01280

3. ALAALAr, EC 6.3.2.4
   ATP + 2 D-Alanine => ADP + Phosphate + H+ + Ala-Ala  (cytosol)
   Genes: mtc:MT3059

Subsystem: D-Alanine metabolism